Proline biosynthesis in Candidatus Thorarchaeota archaeon bin27

Genome GCA_020348985.1 (Asgardarchaeota); 1 of 4 orthologous groups present.

- OCDMu, Ornithine cyclodeaminase (COG2423; EC 4.3.1.12): JSW61_08450 (UCE09014.1, 325 aa)
  L-ornithine = L-proline + NH4(+)
Not found in this genome: ProB (COG0263), ProA (COG0014), ProC (COG0345)
